Protoporphyrin-IX biosynthesis in Pseudooceanicola nitratireducens

Class: Porphyrin-containing compound metabolism. Proteins placed by automatic annotation (unreviewed entries).

Sub-pathway: 5-aminolevulinate from glycine
Step 1 of 1: 5-aminolevulinate synthase (EC 2.3.1.37). Genes: SAMN05421762_2183 (A0A1I1LYI1)
  succinyl-CoA + glycine + H(+) = 5-aminolevulinate + CO2 + CoA [RHEA:12921]

Sub-pathway: coproporphyrinogen-III from 5-aminolevulinate
Step 1 of 4: porphobilinogen synthase (EC 4.2.1.24). Genes: SAMN05421762_1847 (A0A1I1LBB9)
  2 5-aminolevulinate = porphobilinogen + 2 H2O + H(+) [RHEA:24064]
Step 2 of 4: hydroxymethylbilane synthase (EC 2.5.1.61). Genes: hemC (SAMN05421762_0560, A0A1I1I9E4)
  4 porphobilinogen + H2O = hydroxymethylbilane + 4 NH4(+) [RHEA:13185]
Step 4 of 4: uroporphyrinogen decarboxylase (EC 4.1.1.37). Genes: hemE (SAMN05421762_0561, A0A1I1IGA6)
  uroporphyrinogen III + 4 H(+) = coproporphyrinogen III + 4 CO2 [RHEA:19865]

Sub-pathway: protoporphyrinogen-IX from coproporphyrinogen-III (AdoMet route)
Step 1 of 1: coproporphyrinogen dehydrogenase (EC 1.3.98.3). Genes: SAMN05421762_0927 (A0A1I1JG98), SAMN05421762_1618 (A0A1I1KS53), SAMN05421762_3254 (A0A1I1P004)
  coproporphyrinogen III + 2 S-adenosyl-L-methionine = protoporphyrinogen IX + 2 5'-deoxyadenosine + 2 L-methionine + 2 CO2 [RHEA:15425]

Sub-pathway: protoporphyrin-IX from protoporphyrinogen-IX
Step 1 of 1. Genes: SAMN05421762_0159 (A0A1I1H879)
  protoporphyrinogen IX + 3 A = protoporphyrin IX + 3 AH2 [RHEA:62000]
